CRISPR-Cas system in Propionimicrobium PCR01-08-3

Genome GCF_030286045.1 (Actinomycetota); 3 of 46 orthologous groups present.

- Cas1, CRISPR-Cas system-associated integrase Cas1 (COG1518): QQ658_RS09795 (WP_286024672.1, 298 aa)
- Csa3, CRISPR-associated protein Csa3, CARF domain (COG3415): QQ658_RS11590 (WP_286024997.1, 52 aa)
- Cas9, CRISPR-Cas system type-II protein Cas9 (COG3513): QQ658_RS09800 (WP_286024673.1, 1137 aa)
Not found in this genome: Cas3 (COG1203), Csm5 (COG1332), Cmr4 (COG1336), Csm3 (COG1337), Cas2 (COG1343), Cas10 (COG1353), Cmr1 (COG1367), Csm2 (COG1421), Cas4 (COG1468), Csx1 (COG1517), Csm4 (COG1567), Cas6 (COG1583), Cmr6 (COG1604), Cas5 (COG1688), Cmr3 (COG1769), Cas7 (COG1857), Cas3 (COG2254), Cmr5 (COG3337), Cas7 (COG3649), Csm6 (COG4006), Cas4 (COG4343), Cas6a (COG5551), Cas10d (COG5930), Cas12a (COG5931), Cas3f (COG5932), Cas5f (COG5933), Cas6e (COG5934), Cas6f (COG5935), Cas7f (COG5936), Cas8a4 (COG5937), Cas8b1 (COG5938), Cas8b2 (COG5939), Cas8b3 (COG5940), Cas8c (COG5941), Cas8e (COG5942), Cas8f (COG5943), Cas8g1 (COG5944), Csb1gr7 (COG5945), Csb5gr5 (COG5946), Csc1gr5 (COG5947), Csc2gr7 (COG5948), Cse2gr11 (COG5949), Csx10gr5 (COG5950)
